Organism: Prunus persica
Source: PlantRegMap
Method: promoter motif matches that lie in conserved elements or pass the FunTFBS conservation filter

Targets with a functional binding site (FunTFBS) (38):
Prupe.1G005400, Prupe.1G024200, Prupe.1G103600, Prupe.1G119800, Prupe.1G122700, Prupe.1G144100, Prupe.1G211500, Prupe.1G213400, Prupe.2G130400, Prupe.2G246100, Prupe.3G043600, Prupe.3G100300, Prupe.3G103700, Prupe.3G266200, Prupe.4G004400, Prupe.4G256000, Prupe.5G128900, Prupe.5G143600, Prupe.5G159300, Prupe.5G160100, Prupe.5G162600, Prupe.5G192300, Prupe.5G211500, Prupe.5G234200, Prupe.6G054400,
Prupe.6G056300, Prupe.6G201800, Prupe.6G257600, Prupe.6G278700, Prupe.6G346900, Prupe.7G151500, Prupe.7G257600, Prupe.8G010400, Prupe.8G010500, Prupe.8G126300, Prupe.8G172500, Prupe.8G234500, Prupe.I005500

Targets with a motif in a conserved element (134):
Prupe.1G011200, Prupe.1G013700, Prupe.1G066700, Prupe.1G112500, Prupe.1G133100, Prupe.1G239800, Prupe.1G242800, Prupe.1G267100, Prupe.1G267900, Prupe.1G272300, Prupe.1G305500, Prupe.1G306300, Prupe.1G362900, Prupe.1G406300, Prupe.1G421800, Prupe.1G435400, Prupe.1G435500, Prupe.1G458800, Prupe.1G472700, Prupe.1G479200, Prupe.1G503800, Prupe.1G512200, Prupe.1G515500, Prupe.1G528500, Prupe.1G572800,
Prupe.2G010300, Prupe.2G042800, Prupe.2G057300, Prupe.2G070100, Prupe.2G094300, Prupe.2G111700, Prupe.2G170700, Prupe.2G182800, Prupe.2G185500, Prupe.2G198500, Prupe.2G200400, Prupe.2G218000, Prupe.2G256900, Prupe.2G257500, Prupe.2G258900, Prupe.2G277800, Prupe.2G297100, Prupe.2G314400, Prupe.3G012700, Prupe.3G038900, Prupe.3G096100, Prupe.3G098400, Prupe.3G113800, Prupe.3G161100, Prupe.3G164400,
Prupe.3G165100, Prupe.3G173500, Prupe.3G199600, Prupe.3G217300, Prupe.3G239600, Prupe.3G240100, Prupe.3G247200, Prupe.3G257400, Prupe.3G261300, Prupe.3G299500, Prupe.3G304300, Prupe.4G001400, Prupe.4G036700, Prupe.4G036800, Prupe.4G054300, Prupe.4G061400, Prupe.4G061500, Prupe.4G067300, Prupe.4G067600, Prupe.4G068900, Prupe.4G074000, Prupe.4G102300, Prupe.4G102400, Prupe.4G108500, Prupe.4G136500,
Prupe.4G172100, Prupe.4G174700, Prupe.4G185400, Prupe.4G208900, Prupe.4G270800, Prupe.5G100000, Prupe.5G101100, Prupe.5G113900, Prupe.5G118100, Prupe.5G125700, Prupe.5G139000, Prupe.5G147900, Prupe.5G152000, Prupe.5G160500, Prupe.5G219200, Prupe.5G233800, Prupe.6G024600, Prupe.6G026300, Prupe.6G052500, Prupe.6G052600, Prupe.6G071400, Prupe.6G071600, Prupe.6G071800, Prupe.6G071900, Prupe.6G088700,
Prupe.6G093900, Prupe.6G097000, Prupe.6G113500, Prupe.6G114200, Prupe.6G122800, Prupe.6G139700, Prupe.6G145600, Prupe.6G159600, Prupe.6G213200, Prupe.6G214100, Prupe.6G253900, Prupe.6G314600, Prupe.6G329500, Prupe.6G355800, Prupe.7G038200, Prupe.7G044100, Prupe.7G064400, Prupe.7G104500, Prupe.7G145400, Prupe.7G153700, Prupe.7G160400, Prupe.7G166300, Prupe.7G198600, Prupe.7G213700, Prupe.8G001200,
Prupe.8G040600, Prupe.8G075200, Prupe.8G087800, Prupe.8G157400, Prupe.8G158300, Prupe.8G216500, Prupe.8G224900, Prupe.8G248300, Prupe.8G266200

Regulon: Prupe.1G478400 targets
